Pathway: Glyoxylate and dicarboxylate metabolism - Xanthomonas sontii
KEGG pathway xso00630
Organism: Xanthomonas sontii (Prokaryotes > Bacteria > other Gammaproteobacteria > Xanthomonas)
The steps and any description are KEGG's general ones. This genome's genes are matched to them by orthology.
Only part of this genome's gene assignments is listed here.
Class: Metabolism > Carbohydrate metabolism

Glyoxylate cycle (module M00012, complete in this genome)
(1) Acetyl-CoA + Oxaloacetate <=> Citrate. Citrate + CoA <=> Acetyl-CoA + H2O + Oxaloacetate (R00351, EC 2.3.3.5). Catalysed by 2-methylcitrate synthase: prpC (RAB70_19305).
(2) Citrate <=> cis-Aconitate. Citrate <=> cis-Aconitate + H2O (R01325, EC 4.2.1.3). Catalysed by aconitate hydratase 2 / 2-methylisocitrate dehydratase: acnB (RAB70_14350); aconitate hydratase A / 2-methylisocitrate dehydratase: acnA (RAB70_14365).
(3) cis-Aconitate <=> Isocitrate. Isocitrate <=> cis-Aconitate + H2O (R01900, EC 4.2.1.3). Catalysed by aconitate hydratase 2 / 2-methylisocitrate dehydratase: acnB; aconitate hydratase A / 2-methylisocitrate dehydratase: acnA.
(4) Isocitrate => Glyoxylate. Isocitrate <=> Succinate + Glyoxylate (R00479, EC 4.1.3.1). Catalysed by isocitrate/methylisocitrate lyase: aceA (RAB70_04650).
(5) Acetyl-CoA + Glyoxylate <=> (S)-Malate. (S)-Malate + CoA <=> Acetyl-CoA + H2O + Glyoxylate (R00472, EC 2.3.3.9). Catalysed by malate synthase: aceB (RAB70_04645).
(6) (S)-Malate <=> Oxaloacetate. Reaction R00342.

Further reactions
  Glycine => L-Serine. 5,10-Methylenetetrahydrofolate + Glycine + H2O <=> Tetrahydrofolate + L-Serine (R00945, EC 2.1.2.1). Catalysed by glycine hydroxymethyltransferase: glyA (RAB70_21120).
  Glycine => Ammonia. Glycine + Tetrahydrofolate + NAD+ <=> 5,10-Methylenetetrahydrofolate + Ammonia + CO2 + NADH + H+ (R01221, EC 1.4.1.27). Catalysed by glycine cleavage system P protein (glycine dehydrogenase): gcvP (RAB70_19065); dihydrolipoyl dehydrogenase: lpdA (RAB70_00570), lpdA (RAB70_12330); glycine cleavage system T protein (aminomethyltransferase): gcvT (RAB70_09875); glycine cleavage system H protein: gcvH (RAB70_09880).
  Acetate => Acetyl-CoA. ATP + Acetate + CoA <=> AMP + Diphosphate + Acetyl-CoA (R00235, EC 6.2.1.1). Catalysed by acetyl-CoA synthetase: acs (RAB70_02705).
  N-Formylderivatives => Formate. N-Formyl-L-glutamate + H2O <=> Formate + L-Glutamate (R00525, EC 3.5.1.68). Catalysed by N-formylglutamate deformylase: hutG (RAB70_12740).
  N-Formylderivatives => Formate. 10-Formyltetrahydrofolate + H2O <=> Formate + Tetrahydrofolate (R00944, EC 3.5.1.10). Catalysed by formyltetrahydrofolate deformylase: purU (RAB70_02080).

Modules complete in this genome
  Glyoxylate cycle (M00012)
  Glycine cleavage system (M00621)
